L-serine biosynthesis in Marinigracilibium pacificum

Class: Amino-acid biosynthesis. Proteins placed by automatic annotation (unreviewed entries).

Sub-pathway: L-serine from 3-phospho-D-glycerate
Step 1 of 3: phosphoglycerate dehydrogenase (EC 1.1.1.95); 2-oxoglutarate reductase (EC 1.1.1.399). Genes: serA (HH304_06235, A0A848J494)
  (2R)-3-phosphoglycerate + NAD(+) = 3-phosphooxypyruvate + NADH + H(+) [RHEA:12641]
  (R)-2-hydroxyglutarate + NAD(+) = 2-oxoglutarate + NADH + H(+) [RHEA:49612]
Step 2 of 3: phosphoserine transaminase (EC 2.6.1.52). Genes: HH304_19300 (A0A848J505)
  O-phospho-L-serine + 2-oxoglutarate = 3-phosphooxypyruvate + L-glutamate [RHEA:14329]
  4-(phosphooxy)-L-threonine + 2-oxoglutarate = (R)-3-hydroxy-2-oxo-4-phosphooxybutanoate + L-glutamate [RHEA:16573]
